Trim41
Organism: Rattus norvegicus (translated from human by orthology)
Identifier: A0A8I6AF80

Regulation collected from pathway and interaction resources:
E2f4 regulates transcription of Trim41 [HTRIdb; PMID 17531812]
Binding partners, no direction known: A0A8I5ZQQ0 [HINT, HuRI, IntAct; PMID 33961781, 32296183]; A6INR5 [HuRI, IntAct; PMID 25416956, 32296183]; App [HINT, InnateDB; PMID 21244100, 21832049]; Csnk2a2 [HuRI, IntAct; PMID 25416956, 31515488, 32296183]; Ehhadh [HINT, HuRI, IntAct; PMID 33961781, 25416956, 31515488, 32296183]; Ikbkg [InnateDB, Lit-BM-17; PMID 20098747]; Mpp3 [HPRD, SPIKE; PMID 16169070]; Tle5 [HuRI, InnateDB; PMID 25416956]; Trim17 [HuRI, IntAct; PMID 22493164, 32296183]; Trim41 [HINT, HuRI, IntAct, Lit-BM-17; PMID 17893151, 22493164, 25416956, 32296183]; Zbtb24 [HuRI, IntAct; PMID 25416956, 32296183]; Zbtb8a [HuRI, IntAct, SPIKE; PMID 16189514, 32296183]; Zfp2 [HuRI, IntAct; PMID 25416956, 32296183]; Zfp263 [HINT, HPRD, HuRI, IntAct, SPIKE; PMID 33961781, 16189514, 32296183]; Zfp473 [HPRD, HuRI, IntAct, SPIKE; PMID 16189514, 31515488, 32296183]; Zfp647 [HuRI, IntAct; PMID 25416956, 32296183]; Zfp867 [HuRI, IntAct; PMID 25416956, 32296183]